Selenocompound metabolism in unclassified Prevotella (metagenomic species pangenome msp_0549)
Subsystem of Gut microbiome atlas model msp_0549, a genome-scale metabolic model of unclassified Prevotella (metagenomic species pangenome msp_0549). It holds 3 reactions.
The model file names no subsystems; reactions are grouped by the subsystem or pathway that their identifiers have in BiGG, VMH, KEGG or MetaCyc, so a group may be only a fragment of its pathway.

- H2O + Selenomethionine <-> NH3 + 2-Oxobutyrate + Methaneselenol in the cytosol. Selenomethionine methanethiol-lyase (deaminating) (EC 4.4.1.11), no gene assigned.
- H2O + Selenocystathionine -> NH3 + Pyruvate + Selenohomocysteine in the cytosol. Selenocystathionine L-homocysteine-lyase (deaminating) (EC 4.4.1.8), no gene assigned.
- 3 NADPH + 3 H+ + Selenite -> 3 H2O + 3 NADP + Selenide in the cytosol. Hydrogen selenide:NADP+ oxidoreductase (EC 1.8.1.-), no gene assigned.